Molybdopterin biosynthesis in Christiangramia gaetbulicola

Class: Cofactor biosynthesis. Proteins placed by automatic annotation (unreviewed entries).

Member: molybdopterin adenylyltransferase (EC 2.7.7.75). Genes: C8P64_3268 (A0A2T6ACD8)
  molybdopterin + ATP + H(+) = adenylyl-molybdopterin + diphosphate [RHEA:31331]
Member: molybdopterin molybdotransferase (EC 2.10.1.1). Genes: C8P64_3270 (A0A2T6ACC6)
  adenylyl-molybdopterin + molybdate = Mo-molybdopterin + AMP + H(+) [RHEA:35047]
Member: GTP 3',8-cyclase (EC 4.1.99.22). Genes: C8P64_3269 (A0A2T6ACD0)
  GTP + AH2 + S-adenosyl-L-methionine = (8S)-3',8-cyclo-7,8-dihydroguanosine 5'-triphosphate + 5'-deoxyadenosine + L-methionine + A + H(+) [RHEA:49576]
